Organism: Oxalobacter paraformigenes. Proteins placed by automatic annotation (unreviewed entries).

Sub-pathway: S-methyl-5-thio-alpha-D-ribose 1-phosphate from S-methyl-5'-thioadenosine (phosphorylase route)
Step 1 of 1: S-methyl-5'-thioadenosine phosphorylase (EC 2.4.2.28). Genes: mtnP (OFAG_01630, C3X5J1)
  S-methyl-5'-thioadenosine + phosphate = 5-(methylsulfanyl)-alpha-D-ribose 1-phosphate + adenine [RHEA:11852]

Sub-pathway: L-methionine from S-methyl-5-thio-alpha-D-ribose 1-phosphate
Step 1 of 6: S-methyl-5-thioribose-1-phosphate isomerase (EC 5.3.1.23). Genes: mtnA (OFAG_01633, C3X5J4)
  5-(methylsulfanyl)-alpha-D-ribose 1-phosphate = 5-(methylsulfanyl)-D-ribulose 1-phosphate [RHEA:19989]
  5-deoxy-alpha-D-ribose 1-phosphate = 5-deoxy-D-ribulose 1-phosphate [RHEA:61296]

Pathway: L-methionine biosynthesis via salvage pathway (amino-acid biosynthesis) in Oxalobacter paraformigenes.
